A KEGG organism pathway
Organism: Cebus imitator (Panamanian white-faced capuchin) (Eukaryotes > Animals > Mammals > Primates)
Projected from a reference pathway through KEGG orthologs, so not all of it need apply to this organism.

[Interactions and regulation (reference wiring, genes placed by orthology)]
NCBP1 binds NCBP2L and UPF1.
NUDT21 binds CPSF6/CPSF7.
CLP1 binds PCF11.
The complex of FIP1L1 + CPSF3 + CPSF2 + CPSF1 + CPSF4/CPSF4L binds the complex of WDR33 + WDR82/108316386 [WDR82] + PPP1CA group (PPP1CA, PPP1CC, PPP1CB, 108297310 [PPP1C]) + SSU72 group (SSU72, 108293371 [SSU72], 108307471 [SSU72], 108317150 [SSU72]).
NXF1 group (NXF1, NXF3, 108295756 [NXF], 108297537 [NXF]) binds NXT1/NXT2.
SYMPK binds the complex of CSTF1 + CSTF2/CSTF2T + CSTF3.
MSI1/DAZAP1/MSI2 binds PABPC4 group (PABPC4, PABPC5, PABPC1, PABPC3, PABPC4L, PABPC1L, 108296834 [PABPC], 108297289 [PABPC], 108298189 [PABPC]).
ETF1/108301154 [ETF1]/108313130 [ETF1] binds the complex of UPF1 + UPF2 + UPF3B/UPF3A.
The complex of UPF1 + UPF2 + UPF3B/UPF3A binds GSPT2/GSPT1/108305945 [ERF3].
GSPT2/GSPT1/108305945 [ERF3] binds PABPC4 group.
108308452 [SMG1] binds PPP2CA group (PPP2CA, PPP2CB, PPP2R1A, PPP2R1B, PPP2R2B, PPP2R2D, PPP2R2C, PPP2R2A, PPP2R3A, PPP2R3B, PPP2R3C, PPP2R5A, PPP2R5C, PPP2R5E, PPP2R5B, PPP2R5D, 108318295 [PPP2R3]) and SMG7.
108308452 [SMG1] activates UPF1 by phosphorylation and binding.
SMG7 binds SMG5 and UPF1.
SMG5 binds UPF1.
PPP2CA group binds SMG5 and SMG6.
SMG6 binds UPF1.
HBS1L binds PELO.

[Genes]
RNMT (108282505): mRNA cap guanine-N7 methyltransferase [K00565; EC 2.1.1.56]
ETF1 (108284254): eukaryotic peptide chain release factor subunit 1 [K03265]
108301154: LOW QUALITY PROTEIN: eukaryotic peptide chain release factor subunit 1-like [K03265]
108313130: LOW QUALITY PROTEIN: eukaryotic peptide chain release factor subunit 1-like [K03265]
GSPT2 (108297752): eukaryotic peptide chain release factor GTP-binding subunit ERF3B [K03267]
108305945: LOW QUALITY PROTEIN: eukaryotic peptide chain release factor GTP-binding subunit ERF3A-like [K03267]
GSPT1 (108312155): eukaryotic peptide chain release factor GTP-binding subunit ERF3A [K03267]
PPP2R1A (108286254): serine/threonine-protein phosphatase 2A 65 kDa regulatory subunit A alpha isoform [K03456]
PPP2R1B (108295463): serine/threonine-protein phosphatase 2A 65 kDa regulatory subunit A beta isoform isoform X1 [K03456]
PPP2R2B (108292377): serine/threonine-protein phosphatase 2A 55 kDa regulatory subunit B beta isoform isoform X1 [K04354]
PPP2R2D (108292565): serine/threonine-protein phosphatase 2A 55 kDa regulatory subunit B delta isoform isoform X1 [K04354]
PPP2R2C (108311624): protein phosphatase 2, regulatory subunit B, gamma isoform X1 [K04354]
PPP2R2A (108312452): serine/threonine-protein phosphatase 2A 55 kDa regulatory subunit B alpha isoform isoform X3 [K04354]
PPP2CA (108307144): serine/threonine-protein phosphatase 2A catalytic subunit alpha isoform [K04382; EC 3.1.3.16]
PPP2CB (108309569): serine/threonine-protein phosphatase 2A catalytic subunit beta isoform [K04382; EC 3.1.3.16]
SYMPK (108285362): symplekin [K06100]
108297310: LOW QUALITY PROTEIN: serine/threonine-protein phosphatase PP1-gamma catalytic subunit-like [K06269; EC 3.1.3.16]
PPP1CA (108310362): serine/threonine-protein phosphatase PP1-alpha catalytic subunit [K06269; EC 3.1.3.16]
PPP1CC (108313709): serine/threonine-protein phosphatase PP1-gamma catalytic subunit [K06269; EC 3.1.3.16]
PPP1CB (108315960): serine/threonine-protein phosphatase PP1-beta catalytic subunit [K06269; EC 3.1.3.16]
PELO (108307756): protein pelota homolog [K06965]
108308452: serine/threonine-protein kinase SMG1 isoform X1 [K08873; EC 2.7.11.1]
SMG6 (108313298): telomerase-binding protein EST1A isoform X1 [K11124; EC 3.1.-.-]
SMG5 (108290223): protein SMG5 isoform X1 [K11125]
PPP2R3A (108284343): serine/threonine-protein phosphatase 2A regulatory subunit B'' subunit alpha isoform X1 [K11583]
PPP2R3B (108295976): serine/threonine-protein phosphatase 2A regulatory subunit B'' subunit beta [K11583]
PPP2R3C (108306054): serine/threonine-protein phosphatase 2A regulatory subunit B'' subunit gamma isoform X1 [K11583]
108318295: LOW QUALITY PROTEIN: serine/threonine-protein phosphatase 2A regulatory subunit B'' subunit gamma-like [K11583]
PPP2R5A (108301909): serine/threonine-protein phosphatase 2A 56 kDa regulatory subunit alpha isoform isoform X1 [K11584]
PPP2R5C (108304047): serine/threonine-protein phosphatase 2A 56 kDa regulatory subunit gamma isoform isoform X1 [K11584]
PPP2R5E (108308224): serine/threonine-protein phosphatase 2A 56 kDa regulatory subunit epsilon isoform isoform X1 [K11584]
PPP2R5B (108310266): serine/threonine-protein phosphatase 2A 56 kDa regulatory subunit beta isoform [K11584]
PPP2R5D (108317111): serine/threonine-protein phosphatase 2A 56 kDa regulatory subunit delta isoform [K11584]
DDX39B (108299862): spliceosome RNA helicase DDX39B [K12812; EC 5.6.2.7]
ACIN1 (108315267): apoptotic chromatin condensation inducer in the nucleus isoform X1 [K12875]
108291449: RNA-binding protein 8A-like [K12876]
RBM8A (108293671): RNA-binding protein 8A isoform X1 [K12876]
MAGOH (108286522): protein mago nashi homolog [K12877]
MAGOHB (108295845): protein mago nashi homolog 2 isoform X1 [K12877]
108317305: protein mago nashi homolog [K12877]
108293233: THO complex subunit 4-like [K12881]
ALYREF (108301653): THO complex subunit 4 [K12881]
NCBP1 (108303899): nuclear cap-binding protein subunit 1 isoform X1 [K12882]
NCBP2L (119473852): nuclear cap-binding protein subunit 2-like [K12883]
EIF4A3 (108301714): eukaryotic initiation factor 4A-III [K13025; EC 5.6.2.7]
FUS (108293912): RNA-binding protein FUS isoform X1 [K13098]
PNN (108306091): pinin [K13114]
PABPC4 (108288857): polyadenylate-binding protein 4 isoform X1 [K13126]
PABPC5 (108294229): polyadenylate-binding protein 5 [K13126]
108296834: polyadenylate-binding protein 1-like [K13126]
PABPC1 (108297050): polyadenylate-binding protein 1 [K13126]
108297289: polyadenylate-binding protein 1-like 2 [K13126]
108298189: LOW QUALITY PROTEIN: polyadenylate-binding protein 1-like [K13126]
PABPC3 (108310494): polyadenylate-binding protein 3 [K13126]
PABPC4L (108310571): polyadenylate-binding protein 4-like [K13126]
PABPC1L (108313002): polyadenylate-binding protein 1-like [K13126]
SRRM1 (108308674): serine/arginine repetitive matrix protein 1 isoform X1 [K13171]
RNGTT (108288026): mRNA-capping enzyme [K13917; EC 2.7.7.50, 3.6.1.74]
NXF1 (108286198): nuclear RNA export factor 1 [K14284]
108295756: nuclear RNA export factor 2-like [K14284]
NXF3 (108295772): nuclear RNA export factor 3 isoform X1 [K14284]
108297537: nuclear RNA export factor 2-like [K14284]
NXT1 (108313163): NTF2-related export protein 1 [K14285]
NXT2 (108316557): NTF2-related export protein 2 isoform X1 [K14285]
PYM1 (108296808): partner of Y14 and mago isoform X1 [K14294]
CASC3 (108281512): protein CASC3 [K14323]
108292979: histone deacetylase complex subunit SAP18 [K14324]
SAP18 (108317603): histone deacetylase complex subunit SAP18 [K14324]
RNPS1 (108290919): RNA-binding protein with serine-rich domain 1 isoform X1 [K14325]
UPF1 (108284566): regulator of nonsense transcripts 1 isoform X1 [K14326; EC 5.6.2.5, 5.6.2.3]
UPF2 (108305186): regulator of nonsense transcripts 2 [K14327]
UPF3B (108291041): regulator of nonsense transcripts 3B [K14328]
UPF3A (108296312): regulator of nonsense transcripts 3A isoform X1 [K14328]
PAPOLA (108304109): poly(A) polymerase alpha isoform X1 [K14376; EC 2.7.7.19]
PAPOLB (108308100): poly(A) polymerase beta [K14376; EC 2.7.7.19]
PAPOLG (108315603): poly(A) polymerase gamma [K14376; EC 2.7.7.19]
PABPN1L (108292812): embryonic polyadenylate-binding protein 2 isoform X1 [K14396]
108315278: polyadenylate-binding protein 2 isoform X1 [K14396]
NUDT21 (108285464): cleavage and polyadenylation specificity factor subunit 5 [K14397]
CPSF6 (108289744): cleavage and polyadenylation specificity factor subunit 6 isoform X1 [K14398]
CPSF7 (108297186): cleavage and polyadenylation specificity factor subunit 7 isoform X1 [K14398]
CLP1 (108282900): polyribonucleotide 5'-hydroxyl-kinase Clp1 [K14399; EC 2.7.1.78]
PCF11 (108315562): pre-mRNA cleavage complex 2 protein Pcf11 isoform X1 [K14400]
CPSF1 (108291335): cleavage and polyadenylation specificity factor subunit 1 [K14401]
CPSF2 (108316831): cleavage and polyadenylation specificity factor subunit 2 [K14402]
CPSF3 (108301875): cleavage and polyadenylation specificity factor subunit 3 isoform X1 [K14403; EC 3.1.27.-]
CPSF4 (108308049): cleavage and polyadenylation specificity factor subunit 4 isoform X2 [K14404]
CPSF4L (108309310): LOW QUALITY PROTEIN: putative cleavage and polyadenylation specificity factor subunit 4-like protein [K14404]
FIP1L1 (108312434): pre-mRNA 3'-end-processing factor FIP1 isoform X1 [K14405]
CSTF1 (108309968): cleavage stimulation factor subunit 1 [K14406]
CSTF2 (108287448): cleavage stimulation factor subunit 2 isoform X3 [K14407]
CSTF2T (108309827): cleavage stimulation factor subunit 2 tau variant isoform X1 [K14407]
CSTF3 (108293061): cleavage stimulation factor subunit 3 [K14408]
SMG7 (108301257): protein SMG7 isoform X1 [K14409]
MSI1 (108290427): RNA-binding protein Musashi homolog 1 isoform X1 [K14411]
DAZAP1 (108293145): DAZ-associated protein 1 isoform X6 [K14411]
MSI2 (108311426): RNA-binding protein Musashi homolog 2 isoform X1 [K14411]
HBS1L (108295806): HBS1-like protein [K14416]
WDR82 (108315209): WD repeat-containing protein 82 [K14962]
108316386: WD repeat-containing protein 82-like [K14962]
WDR33 (108317756): pre-mRNA 3' end processing protein WDR33 isoform X1 [K15542]
108293371: RNA polymerase II subunit A C-terminal domain phosphatase SSU72-like [K15544; EC 3.1.3.16]
108307471: RNA polymerase II subunit A C-terminal domain phosphatase SSU72-like [K15544; EC 3.1.3.16]
SSU72 (108313940): RNA polymerase II subunit A C-terminal domain phosphatase SSU72 [K15544; EC 3.1.3.16]
108317150: RNA polymerase II subunit A C-terminal domain phosphatase SSU72-like [K15544; EC 3.1.3.16]
108294380: ATP-dependent RNA helicase DDX19A-like [K18655; EC 5.6.2.7]
108294384: ATP-dependent RNA helicase DDX19B isoform X1 [K18655; EC 5.6.2.7]
GLE1 (108318156): nucleoporin GLE1 [K18723]
TARDBP (108286284): TAR DNA-binding protein 43 [K23600]

This pathway is mRNA surveillance pathway - Cebus imitator (Panamanian white-faced capuchin).
KEGG pathway cimi03015
Class: Genetic Information Processing > Translation

The mRNA surveillance pathway is a quality control mechanism that detects and degrades abnormal mRNAs. These pathways include nonsense-mediated mRNA decay (NMD), nonstop mRNA decay (NSD), and no-go decay (NGD). NMD is a mechanism that eliminates mRNAs containing premature translation-termination codons (PTCs). In vertebrates, PTCs trigger efficient NMD when located upstream of an exon junction complex (EJC). Upf3, together with Upf1 and Upf2, may signal the presence of the PTC to the 5'end of the transcript, resulting in decapping and rapid exonucleolytic digestion of the mRNA. In the NSD pathway, which targets mRNAs lacking termination codons, the ribosome is believed to translate through the 3' untranslated region and stall at the end of the poly(A) tail. NSD involves an eRF3-like protein, Ski7p, which is hypothesized to bind the empty A site of the ribosome and recruit the exosome to degrade the mRNA from the 3' end. NGD targets mRNAs with stalls in translation elongation for endonucleolytic cleavage in a process involving the Dom34 and Hbs1 proteins.
